EMBL GEMs Actinoplanes regularis DSM 43151, a genome-scale metabolic model of Actinoplanes regularis DSM 43151: subsystems with one or two reactions
The model file names no subsystems; reactions are grouped by the subsystem or pathway that their identifiers have in BiGG, VMH, KEGG or MetaCyc, so a group may be only a fragment of its pathway.

Benzoate degradation
1. 3-oxoadipyl-CoA thiolase, EC 2.3.1.174
   Coenzyme A + 3-Oxoadipyl-CoA -> Acetyl-CoA + Succinyl-CoA  (cytosol)
   Genes: WP_089294093.1 or WP_089297509.1

Urea cycle and metabolism of amino groups
1. 4-Aminobutyraldehyde:NAD+ oxidoreductase, EC 1.2.1.3
   4-Aminobutanal + H2O + Nicotinamide adenine dinucleotide phosphate -> 4-Aminobutanoate + 2 H+ + Nicotinamide adenine dinucleotide phosphate - reduced  (cytosol)
   Genes: WP_089293153.1

Pentose and glucuronate interconversions
1. Alpha-N-arabinofuranosidase
   2 H2O + Alpha-L-Arabinan (3 subunits) -> 3 L-Arabinose  (extracellular space)
   Genes: WP_089299266.1

Aminosugars metabolism
1. Phosphoacetylglucosamine mutase, EC 5.4.2.3
   N-Acetyl-D-glucosamine 6-phosphate <-> N-Acetyl-D-glucosamine 1-phosphate  (cytosol)
   Genes: WP_089292906.1

Carbohydrate Metabolism
1. Acetolactate decarboxylase, EC 4.1.1.5
   (S)-2-Acetolactate + H+ -> CO2 + R Acetoin  (cytosol)

Nucleotides
1. Adenylate kinase (d form)
   DAMP + DATP <-> 2 DADP  (cytosol)
   Genes: WP_089292882.1
2. Sulfate adenylyltransferase, EC 2.7.7.4
   ATP + H+ + Sulfate -> Adenosine 5'-phosphosulfate + Diphosphate  (cytosol)
   Genes: WP_089291663.1 and WP_089291664.1

Purine synthesis
1. Adenosine kinase
   Adenosine + GTP -> AMP + GDP + H+  (cytosol)
   Genes: WP_089292404.1
2. Adenosine kinase
   Adenosine + DGTP -> AMP + DGDP + H+  (cytosol)
   Genes: WP_089292404.1

Transport of unknown mechanism
1. Acetamide transport, extracellular
   Acetamide [extracellular space] <-> Acetamide [cytosol]

Thiamine metabolism
1. 4 amino 5 hydroxymethyl 2 methylpyrimidine synthetase
   5-amino-1-(5-phospho-D-ribosyl)imidazole + 2 H+ -> 4-Amino-5-hydroxymethyl-2-methylpyrimidine + Glycolaldehyde + Phosphate  (cytosol)
   Genes: WP_089292897.1

Coenzymes and prosthetic groups
1. 4 amino 5 hydroxymethyl 2 methylpyrimidine synthetase
   5-amino-1-(5-phospho-D-ribosyl)imidazole + H2O -> 4-Amino-5-hydroxymethyl-2-methylpyrimidine + Glycolaldehyde + 0.5 O2 + Phosphate  (cytosol)
   Genes: WP_089292897.1

IMP Biosynthesis
1. Phosphoribosylaminoimidazole carboxylase, EC 4.1.1.21
   5-amino-1-(5-phospho-D-ribosyl)imidazole + CO2 <-> 5-amino-1-(5-phospho-D-ribosyl)imidazole-4-carboxylate + H+  (cytosol)
   Genes: (WP_089293034.1 and WP_089293035.1) or (WP_089293034.1 and WP_089293155.1)

Glycerolipid metabolism
1. Alcohol dehydrogenase  glycerol  NADP, EC 1.1.1.72
   D-Glyceraldehyde + H+ + Nicotinamide adenine dinucleotide phosphate - reduced -> Glycerol + Nicotinamide adenine dinucleotide phosphate  (cytosol)
   Genes: WP_089296094.1 or WP_089297157.1
2. D-Glyceraldehyde dehydrogenase, EC 1.2.1.3
   D-Glyceraldehyde + H2O + Nicotinamide adenine dinucleotide -> (R)-Glycerate + 2 H+ + Nicotinamide adenine dinucleotide - reduced  (cytosol)
   Genes: WP_089291646.1 or WP_089293153.1

1 2 Propanediol Catabolism
1. Alcohol dehydrogenase Propanal, EC 1.1.1.202
   H+ + Nicotinamide adenine dinucleotide - reduced + Propanal <-> Nicotinamide adenine dinucleotide + 1-Propanol  (cytosol)
2. Methylmalonate-semialdehyde dehydrogenase (propanol), EC 1.2.1.87
   Coenzyme A + Nicotinamide adenine dinucleotide + Propanal <-> H+ + Nicotinamide adenine dinucleotide - reduced + Propanoyl-CoA  (cytosol)
   Genes: WP_089297763.1

Ubiquinone Biosynthesis
1. S-adenosylmethione:2-demthylmenaquinone methyltransferase (menaquinone 8)
   2-Demethylmenaquinone 8 + S-Adenosyl-L-methionine + H+ -> S-Adenosyl-L-homocysteine + Menaquinol 8  (cytosol)
   Genes: WP_089295947.1

beta-Alanine metabolism
1. B alanine pyruvate aminotransferase, EC 2.6.1.18
   Beta-Alanine + Pyruvate <-> L-Alanine + Malonate semialdehyde  (cytosol)

Alternate Carbon and Nitrogen source, Amines and Polyamines Metabolism
1. Betaine-aldehyde dehydrogenase, EC 1.2.1.8
   Betaine aldehyde + H2O + Nicotinamide adenine dinucleotide phosphate -> Glycine betaine + 2 H+ + Nicotinamide adenine dinucleotide phosphate - reduced  (cytosol)
   Genes: WP_089291647.1 or WP_089294589.1

Butanoate metabolism
1. R R  butanediol dehydrogenase, EC 1.1.1.4
   Nicotinamide adenine dinucleotide + R R 2 3 Butanediol <-> H+ + Nicotinamide adenine dinucleotide - reduced + R Acetoin  (cytosol)
   Genes: WP_089294652.1
2. HCO3 equilibration reaction, EC 4.2.1.1
   CO2 + H2O <-> H+ + Bicarbonate  (cytosol)
   Genes: WP_089290892.1 or WP_089290979.1 or WP_089299290.1 (can also be spontaneous)

Cellulose Metabolism
1. Cellobiose phosphorylase, EC 2.4.1.20
   Phosphate + Cellobiose <-> D-Glucose 1-phosphate + D-Glucose  (cytosol)
   Genes: WP_089294828.1
2. Endoglucanase (beta-1,4 glc) (extracellular)
   124 H2O + Celluose (n=500 repeating units, beta-1,4 glc) -> 125 Cellulose (n=4 repeating units)  (extracellular space)
   Genes: WP_089294604.1

Methanogenesis
1. CODH2r
   H2O + 2 Ferredoxin (oxidized) 2[4Fe-4S] + Carbon monoxide -> CO2 + 2 H+ + 2 Ferredoxin (reduced) 2[4Fe-4S]  (cytosol)
   Genes: WP_089294544.1 and WP_089294545.1 and WP_089294597.1

cyanophycin metabolism
1. Cyanophycinase
   2 H2O + Cyanophycin (multi-Larginyl-poli [L--aspartic acid]) polimer (n+2) -> L-Arginine + L-Aspartate + Cyanophycin (multi-Larginyl-poli [L--aspartic acid]) polimer (n)  (cytosol)
   Genes: WP_089296882.1
2. Cyanophycin sinthetase
   L-Arginine + L-Aspartate + 2 ATP + Cyanophycin (multi-Larginyl-poli [L--aspartic acid]) polimer (n) -> 2 ADP + 2 H+ + 2 Phosphate + Cyanophycin (multi-Larginyl-poli [L--aspartic acid]) polimer (n+2)  (cytosol)
   Genes: WP_089296881.1

UTP/CTP de novo Synthesis
1. DHORD3, EC 1.3.3.1
   (S)-Dihydroorotate + Menaquinone 6 <-> Orotate + Menaquinol 6  (cytosol)
   Genes: WP_089296836.1

Methane metabolism
1. Formate dehydrogenase, EC 1.2.1.2
   Formate + Nicotinamide adenine dinucleotide -> CO2 + Nicotinamide adenine dinucleotide - reduced  (cytosol)
   Genes: WP_089292097.1 and WP_089295204.1

Wood Ljungadhl Pathway
1. Formate Dehydrogenase(Ferredoxin dependent)
   CO2 + H+ + Ferredoxin (reduced form 4:2) -> Formate + Ferredoxin (oxidized form 4:2)  (cytosol)
   Genes: WP_089291980.1

Photosynthesis
1. Ferredoxin---NADP+ reductase, EC 1.18.1.2
   H+ + Nicotinamide adenine dinucleotide phosphate + 2 Reduced ferredoxin <-> Nicotinamide adenine dinucleotide phosphate - reduced + 2 Oxidized ferredoxin  (cytosol)
2. Mehler reaction, EC 1.6.3.2
   H+ + Nicotinamide adenine dinucleotide phosphate - reduced + 0.5 O2 -> H2O + Nicotinamide adenine dinucleotide phosphate  (cytosol)
   Genes: WP_089298041.1

Respiratory chain
1. FRDO, EC 1.18.1.2
   Nicotinamide adenine dinucleotide phosphate + Reduced ferredoxin <-> H+ + Nicotinamide adenine dinucleotide phosphate - reduced + Oxidized ferredoxin  (cytosol)
   Genes: WP_089291722.1 and WP_089291723.1
2. NDH 1
   3 H+ [cytosol] + Nicotinamide adenine dinucleotide phosphate - reduced [cytosol] + Menaquinone 6 [cytosol] -> Nicotinamide adenine dinucleotide phosphate [cytosol] + 2 H+ [extracellular space] + Menaquinol 6 [cytosol]

One carbon pool by folate
1. Glycine cleavage complex, EC 2.1.2.10
   5,6,7,8-Tetrahydrofolate + S Aminomethyldihydrolipoylprotein -> 5,10-Methylenetetrahydrofolate + Ammonium + Dihydrolipolprotein  (cytosol)
   Genes: WP_089290952.1 or WP_089292421.1

DGLU transport
1. D glutamate transport in via proton symport
   H+ [extracellular space] + D-Glutamate [extracellular space] -> D-Glutamate [cytosol] + H+ [cytosol]

Glutathione metabolism
1. Glutathione peridoxase, EC 1.11.1.9
   2 Reduced glutathione + Hydrogen peroxide -> Oxidized glutathione + 2 H2O  (cytosol)
   Genes: WP_089292354.1 or WP_089295656.1
2. Glutathione hydralase (periplasmic), EC 3.4.19, 3.4.19.13
   Reduced glutathione + H2O -> Cys-Gly + L-Glutamate  (cytosol)
   Genes: WP_089292829.1

Fatty acid elongation
1. B-ketoacyl synthetase (palmitate, n-C16:0), EC 2.3.1.85
   Acetyl-CoA + 20 H+ + 7 Malonyl-CoA + 14 Nicotinamide adenine dinucleotide phosphate - reduced -> 7 CO2 + 8 Coenzyme A + 6 H2O + Hexadecanoate (n-C16:0) + 14 Nicotinamide adenine dinucleotide phosphate  (cytosol)
   Genes: WP_089292506.1 and WP_089293582.1

Channel-type facilitator
1. Potassium transport out via proton antiport
   Potassium [cytosol] + H+ [extracellular space] -> H+ [cytosol] + Potassium [extracellular space]
   Genes: WP_089299232.1
2. Nitrite transport, extracellular
   Nitrite [cytosol] -> Nitrite [extracellular space]
   Genes: WP_089298874.1

Laminarine Metabolism
1. Laminaribiase
   H2O + Laminaribiose -> 2 D-Glucose  (cytosol)
   Genes: WP_089292127.1 or WP_089297778.1
2. Laminarinase (extracellular)
   14 H2O + Laminarin (n=30 repeat units, beta -1,3 glc) -> 15 Laminaribiose  (extracellular space)
   Genes: WP_089291503.1

Inositol phosphate metabolism
1. Myo Inositol 1 phosphate synthase, EC 5.5.1.4
   D-Glucose 6-phosphate -> 1D-myo-Inositol 1-phosphate  (cytosol)
   Genes: WP_089293711.1 or WP_089295274.1

Inositol Metabolism
1. Methylmalonate-semialdehyde dehydrogenase (malonic semialdehyde), EC 1.2.1.27
   Coenzyme A + Malonate semialdehyde + Nicotinamide adenine dinucleotide -> Acetyl-CoA + CO2 + Nicotinamide adenine dinucleotide - reduced  (cytosol)
   Genes: WP_089294953.1 or WP_089297763.1

Sugar Metabolism
1. MOTS
   Maltoheptaose -> Maltooligosyltrehalose  (cytosol)
   Genes: WP_089296491.1
2. MOTH
   H2O + Maltooligosyltrehalose -> Maltopentaose + Trehalose  (cytosol)
   Genes: WP_089296492.1

NAD Metabolism
1. Nicotinate-mononucleotide adenylyltransferase, EC 6.3.5.1
   ATP + Deamino-NAD+ + L-Glutamine + H2O -> AMP + L-Glutamate + H+ + Nicotinamide adenine dinucleotide + Diphosphate  (cytosol)
   Genes: WP_089292472.1
2. Purine nucleoside phosphorylase, EC 2.4.2.1
   Phosphate + N Ribosylnicotinamide C11H15N2O5 <-> H+ + Nicotinamide + Alpha-D-Ribose 1-phosphate  (cytosol)
   Genes: WP_089295038.1

Nicotinate and nicotinamide metabolism
1. NAPRTase, EC 2.4.2.11
   H+ + Nicotinate + 5-Phospho-alpha-D-ribose 1-diphosphate -> Nicotinate D-ribonucleotide + Diphosphate  (cytosol)
   Genes: WP_089295484.1

Purine metabolism
1. Nucleoside diphosphate kinase  ATPIDP, EC 2.7.4.6
   ATP + IDP -> ADP + ITP  (cytosol)
   Genes: WP_089293438.1 or WP_089295351.1 or WP_089298153.1

Other
1. Ammomnium proton dissociation
   H+ + Ammonia <-> Ammonium  (cytosol)
   Genes: none (spontaneous)

Biomass and maintenance functions
1. Nucleoside-triphosphatase (ATP), EC 3.6.4.9
   ATP + H2O -> ADP + H+ + Phosphate  (cytosol)
   Genes: WP_089291836.1 or WP_089297600.1 or WP_089297976.1
2. ATP maintenance requirement, EC 3.6.1.15, 3.6.1.3, 3.6.1.5
   ATP + H2O -> ADP + H+ + Phosphate  (cytosol)
   Genes: none (spontaneous)

Photorespiration/Glyoxylate Degredation
1. Oxalate decarboxylase, EC 4.1.1.2
   H+ + Oxalate -> CO2 + Formate  (cytosol)
   Genes: WP_089293327.1

Gluconeogenesis
1. Pyruvate dehydrogenase (lipoamide), EC 1.2.4.1
   H+ + Pyruvate + Lipoamide -> CO2 + S-Acetyldihydrolipoamide  (cytosol)
   Genes: WP_089297464.1 and WP_089297465.1
2. Pyruvate dehydrogenase (dihydrolipoamide) reversible, EC 2.3.1.12
   Coenzyme A + S-Acetyldihydrolipoamide <-> Acetyl-CoA + Dihydrolipoamide  (cytosol)
   Genes: WP_089297969.1

Respiration
1. Polyphosphate kinase
   ATP + Diphosphate -> ADP + Inorganic triphosphate  (cytosol)
   Genes: WP_089291305.1 or WP_089296752.1
2. Polyphosphate kinase
   ATP + Phosphate -> ADP + Diphosphate  (cytosol)
   Genes: WP_089296752.1

CoA Biosynthesis
1. 4'-Phosphopantothenate:L-cysteine ligase, EC 6.3.2.5
   D-4'-Phosphopantothenate + ATP + L-Cysteine -> N-((R)-4-Phosphopantothenoyl)-L-cysteine + AMP + H+ + Diphosphate  (cytosol)
   Genes: WP_089296832.1

Calvin cycle/Pentose phosphate pathway
1. Phosphoribulokinase, EC 2.7.1.19
   ATP + D-Ribulose 5-phosphate -> ADP + H+ + D-Ribulose 1,5-bisphosphate  (cytosol)

Vitamin B6 metabolism
1. Pyridoxine oxidase, EC 1.4.3.5
   O2 + Pyridoxine -> Hydrogen peroxide + Pyridoxal  (cytosol)
   Genes: WP_089296048.1

Pyridoxine Metabolism
1. Pyridoxal oxidase, EC 1.4.3.5
   2 Hydrogen peroxide + Pyridoxamine -> 2 H2O + Ammonium + 0.5 O2 + Pyridoxal  (cytosol)
   Genes: WP_089296048.1

Raffinose Metabolism
1. Raffinose hydrolyzing enzyme, EC 3.2.1.26
   H2O + Raffinose -> D-Fructose + Melibiose  (cytosol)
   Genes: WP_089294851.1

Alternate Carbon source
1. Raffinose hydrolase, EC 3.2.1.26
   H2O + Raffinose -> D-Fructose + Melibiose  (periplasm)

Carbon fixation
1. Ribulose-bisphosphate carboxylase, EC 4.1.1.39
   O2 + D-Ribulose 1,5-bisphosphate -> 2-Phosphoglycolate + 3-Phospho-D-glycerate + 2 H+  (cytosol)
   Genes: WP_089297188.1 and WP_089297189.1

Secondary transporters
1. D sorbitol transport in via proton symport
   H+ [extracellular space] + D-Sorbitol [extracellular space] -> H+ [cytosol] + D-Sorbitol [cytosol]
   Genes: WP_089293802.1

Cofactor Metabolism
1. SHCHF2
   Fe2+ + Sirohydrochlorin 2 -> 2 H+ + Siroheme  (cytosol)
   Genes: WP_089295334.1

Oxidoreduction of electron transfer metabolites
1. Succinyl-coA reductase (NADPH), EC 1.2.1.76
   H+ + Nicotinamide adenine dinucleotide phosphate - reduced + Succinyl-CoA <-> Coenzyme A + Nicotinamide adenine dinucleotide phosphate + Succinic semialdehyde  (cytosol)
   Genes: WP_089294609.1

Lipopolysaccharide biosynthesis
1. DTDP-4-dehydrorhamnose reductase, EC 1.1.1.133
   DTDP-L-rhamnose + Nicotinamide adenine dinucleotide phosphate <-> DTDP-4-dehydro-6-deoxy-L-mannose + H+ + Nicotinamide adenine dinucleotide phosphate - reduced  (cytosol)
   Genes: WP_089296645.1

Cofactor and Prosthetic Group Metabolism
1. Hydrogen peroxide reductase (thioredoxin), EC 1.11.1.16
   Hydrogen peroxide + Reduced thioredoxin -> 2 H2O + Oxidized thioredoxin  (cytosol)
   Genes: WP_089295656.1 or (WP_089291469.1 and WP_089295467.1) or (WP_089291701.1 and WP_089295467.1) or (WP_089295241.1 and WP_089295467.1)

ATP-driven transport
1. L-threonine transport via ABC system
   ATP [cytosol] + H2O [cytosol] + L-Threonine [extracellular space] -> ADP [cytosol] + H+ [cytosol] + Phosphate [cytosol] + L-Threonine [cytosol]
   Genes: WP_089291566.1 and WP_089293872.1 and WP_089293875.1 and WP_089296161.1 and WP_089296162.1

Tryptophan metabolism
1. Tryptophan transaminase, EC 2.6.1.27
   2-Oxoglutarate + L-Tryptophan <-> L-Glutamate + Indolepyruvate  (cytosol)
   Genes: WP_089295244.1 or WP_089298867.1

Aminosugar metabolism
1. UDP-N-acetyl-D-glucosamine 2-epimerase (Hydrolysis), EC 5.1.3.7
   H2O + UDP-N-acetyl-D-glucosamine -> N-Acetyl-D-mannosamine + H+ + UDP  (cytosol)
   Genes: WP_089291855.1 or WP_089295056.1

Transport, ABC system
1. Urea transport via ABC system (periplasm)
   ATP [cytosol] + H2O [cytosol] + Urea [periplasm] -> ADP [cytosol] + H+ [cytosol] + Phosphate [cytosol] + Urea [cytosol]
   Genes: WP_089292246.1 and WP_089292530.1 and WP_089292532.1 and WP_089292533.1 and WP_089292534.1